# DNA damage response > base excision repair (BER) > DNA ligase (LIG1)

Organism: Arabidopsis thaliana
Source: MapMan bin assignment (MapMan store resource 532)

Genes assigned to this bin (2):
- AT1G49250 (ATP-dependent DNA ligase)
- LIG1 (DNA ligase 1)

Identifier: 14.5.5
Parent bin: DNA damage response > base excision repair (BER)
